Lysine degradation - Mycobacterium lepraemurium
KEGG pathway mlp00310
Organism: Mycobacterium lepraemurium (Prokaryotes > Bacteria > Actinomycetota > Mycobacterium)
Projected from a reference pathway through KEGG orthologs, so not all of it need apply to this organism.
Class: Metabolism > Amino acid metabolism

## Reactions
5-Aminopentanoate <=> 5-Oxopentanoate. 5-Aminopentanoate + 2-Oxoglutarate <=> 5-Oxopentanoate + L-Glutamate (R02274, EC 2.6.1.48). Catalysed by 4-aminobutyrate aminotransferase / (S)-3-amino-2-methylpropionate transaminase / 5-aminovalerate transaminase: MLM_1627.
5-Oxopentanoate <=> Glutarate. 5-Oxopentanoate + NAD+ + H2O <=> Glutarate + NADH + H+ (R02401, EC 1.2.1.20). Catalysed by succinate-semialdehyde dehydrogenase / glutarate-semialdehyde dehydrogenase: MLM_0446.
Glutaryl-CoA => Crotonoyl-CoA. Glutaryl-CoA + Electron-transferring flavoprotein <=> Crotonoyl-CoA + Reduced electron-transferring flavoprotein + CO2 (R02488, EC 1.3.8.6). Catalysed by glutaryl-CoA dehydrogenase: MLM_3931.
Crotonoyl-CoA => (S)-3-Hydroxybutanoyl-CoA. (S)-3-Hydroxybutanoyl-CoA <=> Crotonoyl-CoA + H2O (R03026, EC 4.2.1.17). Catalysed by enoyl-CoA hydratase: MLM_1142, MLM_1769, MLM_3127; 3-hydroxyacyl-CoA dehydrogenase / enoyl-CoA hydratase / 3-hydroxybutyryl-CoA epimerase: MLM_0939.
(S)-3-Hydroxybutanoyl-CoA <=> Acetoacetyl-CoA. (S)-3-Hydroxybutanoyl-CoA + NAD+ <=> Acetoacetyl-CoA + NADH + H+ (R01975, EC 1.1.1.35). Catalysed by 3-hydroxyacyl-CoA dehydrogenase / enoyl-CoA hydratase / 3-hydroxybutyryl-CoA epimerase: MLM_0939.
Acetoacetyl-CoA => Acetyl-CoA. 2 Acetyl-CoA <=> CoA + Acetoacetyl-CoA (R00238, EC 2.3.1.16, 2.3.1.9). Catalysed by acetyl-CoA C-acetyltransferase: MLM_0465, MLM_0779, MLM_0938, MLM_1145, MLM_1867, MLM_2288.
L-2-Aminoadipate 6-semialdehyde <=> L-2-Aminoadipate (R13037). Catalysed by L-aminoadipate-semialdehyde dehydrogenase: MLM_3423.
4-Trimethylammoniobutanal => 4-Trimethylammoniobutanoate. 4-Trimethylammoniobutanal + NAD+ + H2O <=> 4-Trimethylammoniobutanoate + NADH + H+ (R03283, EC 1.2.1.3). Catalysed by aldehyde dehydrogenase (NAD+): MLM_0329, MLM_0436, MLM_1258.
